Organism: Selaginella moellendorffii
Source: MapMan bin assignment (PLAZA 5.0)

Genes assigned to this bin (1):
- SMO364G0657

MapMan bin: Cell cycle organisation > mitosis and meiosis > chromatin condensation > condensin II complex > component CAP-G2
Identifier: 13.3.1.3.2
Parent bin: Cell cycle organisation > mitosis and meiosis > chromatin condensation > condensin II complex
